Organism: Streptomyces mexicanus. Proteins placed by automatic annotation (unreviewed entries).

Sub-pathway: L-glutamate 5-semialdehyde from L-glutamate
Step 1 of 2: glutamate 5-kinase (EC 2.7.2.11). Genes: proB (H1R13_24525, A0A7X1I3B3)
  L-glutamate + ATP = L-glutamyl 5-phosphate + ADP [RHEA:14877]
Step 2 of 2: glutamate-5-semialdehyde dehydrogenase (EC 1.2.1.41). Genes: proA (H1R13_24515, A0A7X1I7M4)
  L-glutamate 5-semialdehyde + phosphate + NADP(+) = L-glutamyl 5-phosphate + NADPH + H(+) [RHEA:19541]

Sub-pathway: L-proline from L-glutamate 5-semialdehyde
Step 1 of 1: pyrroline-5-carboxylate reductase (EC 1.5.1.2). Genes: proC (H1R13_02435, A0A7X1LNJ2)
  L-proline + NAD(+) = (S)-1-pyrroline-5-carboxylate + NADH + 2 H(+) [RHEA:14105]
  L-proline + NADP(+) = (S)-1-pyrroline-5-carboxylate + NADPH + 2 H(+) [RHEA:14109]

Not placed at a step:
Other members. Genes: rocD (H1R13_05045, A0A7X1LPA7)

Pathway: L-proline biosynthesis (amino-acid biosynthesis) in Streptomyces mexicanus.
